Pathway: Galactose metabolism - Rummeliibacillus stabekisii
KEGG pathway rst00052
Organism: Rummeliibacillus stabekisii (Prokaryotes > Bacteria > Bacilli > Rummeliibacillus)
The steps and any description are KEGG's general ones. This genome's genes are matched to them by orthology.
Only part of this genome's gene assignments is listed here.
Class: Metabolism > Carbohydrate metabolism

[Reactions]
* D-Tagatose 6-phosphate <=> D-Tagatose 1,6-bisphosphate. D-Tagatose 6-phosphate + ATP <=> D-Tagatose 1,6-bisphosphate + ADP (R03236, EC 2.7.1.11). Catalysed by 6-phosphofructokinase 1: ATY39_09080.
* D-Tagatose 6-phosphate <=> D-Tagatose 1,6-bisphosphate. CTP + D-Tagatose 6-phosphate <=> CDP + D-Tagatose 1,6-bisphosphate (R03237, EC 2.7.1.11). Catalysed by 6-phosphofructokinase 1: ATY39_09080.
* D-Tagatose 6-phosphate <=> D-Tagatose 1,6-bisphosphate. UTP + D-Tagatose 6-phosphate <=> UDP + D-Tagatose 1,6-bisphosphate (R03238, EC 2.7.1.11). Catalysed by 6-phosphofructokinase 1: ATY39_09080.
* D-Tagatose 6-phosphate <=> D-Tagatose 1,6-bisphosphate. ITP + D-Tagatose 6-phosphate <=> IDP + D-Tagatose 1,6-bisphosphate (R03239, EC 2.7.1.11). Catalysed by 6-phosphofructokinase 1: ATY39_09080.
* Sucrose => D-Glucose + D-Fructose. Sucrose + H2O <=> D-Fructose + D-Glucose (R00801, EC 3.2.1.26). Catalysed by beta-fructofuranosidase: ATY39_06700.
* Raffinose => Melibiose. Raffinose + H2O <=> Melibiose + D-Fructose (R02410, EC 3.2.1.26). Catalysed by beta-fructofuranosidase: ATY39_06700.
* Stachyose => D-Gal alpha 1->6D-Gal alpha 1->6D-Glucose. Stachyose + H2O <=> D-Gal alpha 1->6D-Gal alpha 1->6D-Glucose + D-Fructose (R03635, EC 3.2.1.26). Catalysed by beta-fructofuranosidase: ATY39_06700.
